Valine, leucine and isoleucine biosynthesis - Desulfosarcina sp. BuS5
KEGG pathway desb00290
Organism: Desulfosarcina sp. BuS5 (Prokaryotes > Bacteria > Thermodesulfobacteriota > Desulfosarcina)
Genes are placed on KEGG's reference pathway by orthology. The organism may not use every step.
Class: Metabolism > Amino acid metabolism

## Reactions
- (S)-2-Acetolactate <=> 3-Hydroxy-3-methyl-2-oxobutanoic acid (R05071, EC 1.1.1.86). Catalysed by ketol-acid reductoisomerase: BuS5_03246.
- 3-Hydroxy-3-methyl-2-oxobutanoic acid <=> (R)-2,3-Dihydroxy-3-methylbutanoate. (R)-2,3-Dihydroxy-3-methylbutanoate + NADP+ <=> 3-Hydroxy-3-methyl-2-oxobutanoic acid + NADPH + H+ (R04440, EC 1.1.1.86). Catalysed by ketol-acid reductoisomerase: BuS5_03246.
- (S)-2-Aceto-2-hydroxybutanoate <=> (R)-3-Hydroxy-3-methyl-2-oxopentanoate (R05069, EC 1.1.1.86). Catalysed by ketol-acid reductoisomerase: BuS5_03246.
- (R)-3-Hydroxy-3-methyl-2-oxopentanoate <=> (R)-2,3-Dihydroxy-3-methylpentanoate. (R)-2,3-Dihydroxy-3-methylpentanoate + NADP+ <=> (R)-3-Hydroxy-3-methyl-2-oxopentanoate + NADPH + H+ (R05068, EC 1.1.1.86). Catalysed by ketol-acid reductoisomerase: BuS5_03246.
- D-erythro-3-Methylmalate => 2-Oxobutanoate. 2-Oxobutanoate + CO2 + NADH + H+ <=> D-erythro-3-Methylmalate + NAD+ (R00994, EC 1.1.1.85). Catalysed by 3-isopropylmalate dehydrogenase: BuS5_02301.
- (2R,3S)-3-Isopropylmalate <=> (2S)-2-Isopropyl-3-oxosuccinate. (2R,3S)-3-Isopropylmalate + NAD+ <=> (2S)-2-Isopropyl-3-oxosuccinate + NADH + H+ (R04426, EC 1.1.1.85). Catalysed by 3-isopropylmalate dehydrogenase: BuS5_02301.
